One subsystem of EMBL GEMs Formivibrio citricus DSM 6150, a genome-scale metabolic model of Formivibrio citricus DSM 6150: 9 reactions and 6 genes.
The model file names no subsystems; reactions are grouped by the subsystem or pathway that their identifiers have in BiGG, VMH, KEGG or MetaCyc, so a group may be only a fragment of its pathway.

1. 6-phosphogluconate dehydratase, EC 4.2.1.12
   6-Phospho-D-gluconate → 2-Dehydro-3-deoxy-D-gluconate 6-phosphate + H2O  (cytosol)

2. 2-dehydro-3-deoxy-phosphogluconate aldolase, EC 4.1.2.55
   2-Dehydro-3-deoxy-D-gluconate 6-phosphate → Glyceraldehyde 3-phosphate + Pyruvate  (cytosol)
   Genes: WP_091195626.1

3. Transketolase, EC 2.2.1.1
   Alpha-D-Ribose 5-phosphate + D-Xylulose 5-phosphate ⇌ Glyceraldehyde 3-phosphate + Sedoheptulose 7-phosphate  (cytosol)
   Genes: WP_091194997.1

4. Transketolase, EC 2.2.1.1
   D-Erythrose 4-phosphate + D-Xylulose 5-phosphate ⇌ D-Fructose 6-phosphate + Glyceraldehyde 3-phosphate  (cytosol)
   Genes: WP_091194997.1

5. Phosphofructokinase (s7p), EC 2.7.1.11
   ATP + Sedoheptulose 7-phosphate → ADP + H+ + Sedoheptulose 1,7-bisphosphate  (cytosol)

6. Sedoheptulose 1,7-bisphosphate D-glyceraldehyde-3-phosphate-lyase, EC 4.1.2.13
   Sedoheptulose 1,7-bisphosphate ⇌ Dihydroxyacetone phosphate + D-Erythrose 4-phosphate  (cytosol)
   Genes: WP_091194993.1

7. Glucose 6 phosphate isomerase, EC 5.3.1.9
   D-Glucose 6-phosphate ⇌ Beta D glucose 6 phosphate  (cytosol)
   Genes: WP_091191577.1

8. Ribose-5-phosphate isomerase, EC 5.3.1.6
   Alpha-D-Ribose 5-phosphate ⇌ D-Ribulose 5-phosphate  (cytosol)
   Genes: WP_091193398.1

9. Ribulose 5-phosphate 3-epimerase, EC 5.1.3.1
   D-Ribulose 5-phosphate ⇌ D-Xylulose 5-phosphate  (cytosol)
   Genes: WP_091192044.1

Subsystem: Pentose phosphate pathway